# Bacterial secretion system - Rickettsia felis
KEGG pathway rfe03070
Organism: Rickettsia felis (Prokaryotes > Bacteria > Alphaproteobacteria > Rickettsia)
Projected from a reference pathway through KEGG orthologs, so not all of it need apply to this organism.
Class: Environmental Information Processing > Membrane transport

Genes:
tolC (RF_0985): Type I secretion outer membrane protein, TolC family [K12340]
secD (RF_0959): Protein-export membrane protein SecD [K03072]
secF (RF_1179): Protein-export membrane protein secF [K03074]
secE (RF_1152): Preprotein translocase SecE subunit [K03073]
secG (RF_0104): Protein-export membrane protein SecG [K03075]
secY (RF_0298): Preprotein translocase SecY subunit [K03076]
yajC (RF_0958): Preprotein translocase YajC subunit [K03210]
yidC (RF_0131): Preprotein translocase subunit YidC [K03217]
secA (RF_0941): Preprotein translocase SecA subunit [K03070; EC 7.4.2.8]
ftsY (RF_1238): Signal recognition particle-docking protein FtsY [K03110]
secB (RF_0055): Protein-export protein SecB [K03071]
ffh (RF_1106): Signal recognition particle protein [K03106; EC 3.6.5.4]
tatA (RF_1196): Twin-arginine translocation protein [K03116]
tatC (RF_1248): Sec-independent protein translocase protein TatC [K03118]
virB3 (RF_0087): Type IV secretory pathway, VirB3-like protein [K03198]
virB9_1 (RF_0462): VirB9 protein [K03204]
virB9_2 (RF_0466): VirB9 protein precursor [K03204]
virB6_1 (RF_0089): TrbL/VirB6 plasmid Conjugative transfer protein [K03201]
virB6_2 (RF_0090): TrbL/VirB6 plasmid Conjugative transfer protein [K03201]
virB6_4 (RF_0092): TrbL/VirB6 plasmid Conjugative transfer protein [K03201]
virB6_5 (RF_0093): TrbL/VirB6 plasmid Conjugative transfer protein [K03201]
virB6_3 (RF_0091): TrbL/VirB6 plasmid Conjugative transfer protein [K03201]
virB8_1 (RF_0463): VirB8 protein [K03203]
virB8_2 (RF_0465): VirB8 protein [K03203]
virB10 (RF_0467): VirB10 protein [K03195]
virB4_1 (RF_0088): Type IV secretion/conjugal transfer ATPase, VirB4 family [K03199; EC 7.4.2.8]
virB4_2 (RF_1250): Type IV secretion/conjugal transfer ATPase, VirB4 family [K03199; EC 7.4.2.8]
virB11 (RF_0468): VirB11 protein [K03196; EC 7.4.2.8]
virD4 (RF_0469): VirD4 protein [K03205; EC 7.4.2.8]
